One subsystem of AGORA2 Virgibacillus senegalensis SK 1, a genome-scale metabolic model of Virgibacillus senegalensis SK 1, version 2.01: 10 reactions and 11 genes.

1. acyl-carrier protein synthase, EC 2.7.8.7
   apoprotein + CoA => acyl carrier protein + H+ + adenosine 3,5-bismonophosphate(4-)  (cytosol)
   Genes: BN1067_RS02885

2. 3-methyl-2-oxobutanoate hydroxymethyltransferase, EC 2.1.2.11
   3-methyl-2-oxobutanoate + H2O + 5,10-Methylenetetrahydrofolate => 2-Dehydropantoate + 5,6,7,8-Tetrahydrofolate  (cytosol)
   Genes: BN1067_RS13795

3. 2 dehydropantoate 2 reductase, EC 1.1.1.169
   2-Dehydropantoate + H+ + NADPH <=> NADP+ + (R)-Pantoate  (cytosol)
   Genes: BN1067_RS16305 or (BN1067_RS15685 or BN1067_RS01920 or BN1067_RS09465)

4. pantothenate synthase, EC 6.3.2.1
   beta-alanine + ATP + (R)-Pantoate => AMP + H+ + (R)-Pantothenate + Diphosphate  (cytosol)
   Genes: BN1067_RS13800

5. Pantothenate Kinase, EC 2.7.1.33
   ATP + (R)-Pantothenate => D-4-Phosphopantothenate + ADP + H+  (cytosol)
   Genes: BN1067_RS13035

6. Phosphopantothenate-Cysteine Ligase, EC 6.3.2.-, 6.3.2.5
   D-4-Phosphopantothenate + ATP + L-cysteine => N-((R)-4-Phosphopantothenoyl)-L-cysteine + AMP + H+ + Diphosphate  (cytosol)
   Genes: BN1067_RS15405

7. Phosphopantothenoylcysteine Decarboxylase, EC 4.1.1.36
   N-((R)-4-Phosphopantothenoyl)-L-cysteine + H+ => CO2 + Pantetheine 4-phosphate  (cytosol)
   Genes: BN1067_RS15405 and BN1067_RS15405

8. Phosphopantetheine Adenylyltransferase (Ec 2.7.7.3)
   ATP + H+ + Pantetheine 4-phosphate => Dephospho-CoA + Diphosphate  (cytosol)
   Genes: BN1067_RS15735

9. Dephospho Coenzyme A Kinase, EC 2.7.1.24
   ATP + Dephospho-CoA => ADP + CoA + H+  (cytosol)
   Genes: BN1067_RS11235

10. (R)-4-Phosphopantothenate:L-Cysteine Ligase Ec:6.3.2.5
   D-4-Phosphopantothenate + CTP + L-cysteine => N-((R)-4-Phosphopantothenoyl)-L-cysteine + CMP + H+ + Diphosphate  (cytosol)
   Genes: BN1067_RS15405

Subsystem: CoA synthesis